# Arginine and proline metabolism - Arthrobacter agilis
KEGG pathway aagi00330
Organism: Arthrobacter agilis (Prokaryotes > Bacteria > Actinomycetota > Arthrobacter)
The steps and any description are KEGG's general ones. This genome's genes are matched to them by orthology.
Only part of this genome's gene assignments is listed here.
Class: Metabolism > Amino acid metabolism

Proline biosynthesis, glutamate => proline (module M00015, complete in this genome)
1) L-Glutamate => L-Glutamyl 5-phosphate. ATP + L-Glutamate <=> ADP + L-Glutamyl 5-phosphate (R00239, EC 2.7.2.11). Catalysed by glutamate 5-kinase: proB (NCTC2676_1_01156).
2) L-Glutamyl 5-phosphate => L-Glutamate 5-semialdehyde. L-Glutamate 5-semialdehyde + Orthophosphate + NADP+ <=> L-Glutamyl 5-phosphate + NADPH + H+ (R03313, EC 1.2.1.41). Catalysed by glutamate-5-semialdehyde dehydrogenase: proA (NCTC2676_1_01157).
3) L-Glutamate 5-semialdehyde <=> (S)-1-Pyrroline-5-carboxylate. L-Glutamate 5-semialdehyde <=> (S)-1-Pyrroline-5-carboxylate + H2O (R03314). Non-enzymatic.
4) (S)-1-Pyrroline-5-carboxylate <=> L-Proline. L-Proline + NADP+ <=> (S)-1-Pyrroline-5-carboxylate + NADPH + H+ (R01251, EC 1.5.1.2). Catalysed by pyrroline-5-carboxylate reductase: proC (NCTC2676_1_02553).

Proline degradation, proline => glutamate (module M00970, complete in this genome)
1) L-Proline => (S)-1-Pyrroline-5-carboxylate. L-Proline + Quinone <=> (S)-1-Pyrroline-5-carboxylate + Hydroquinone (R01253, EC 1.5.5.2). Catalysed by RHH-type transcriptional regulator, proline utilization regulon repressor / proline dehydrogenase / delta 1-pyrroline-5-carboxylate dehydrogenase: putA (NCTC2676_1_01747).
2) (S)-1-Pyrroline-5-carboxylate <=> L-Glutamate 5-semialdehyde. L-Glutamate 5-semialdehyde <=> (S)-1-Pyrroline-5-carboxylate + H2O (R03314). Non-enzymatic.
3) L-Glutamate 5-semialdehyde => L-Glutamate. L-Glutamate 5-semialdehyde + NADP+ + H2O <=> L-Glutamate + NADPH + H+ (R13148, EC 1.2.1.88). Catalysed by RHH-type transcriptional regulator, proline utilization regulon repressor / proline dehydrogenase / delta 1-pyrroline-5-carboxylate dehydrogenase: putA.

Further reactions
* N4-Acetylaminobutanal => 4-Acetamidobutanoate. N4-Acetylaminobutanal + NAD+ + H2O <=> 4-Acetamidobutanoate + NADH + H+ (R05050, EC 1.2.1.3). Catalysed by aldehyde dehydrogenase (NAD+): calB (NCTC2676_1_00077).
* (S)-1-Pyrroline-5-carboxylate <=> L-Proline. L-Proline + NAD+ <=> (S)-1-Pyrroline-5-carboxylate + NADH + H+ (R01248, EC 1.5.1.2). Catalysed by pyrroline-5-carboxylate reductase: proC.
* 4-Guanidinobutanamide => 4-Guanidinobutanoate. 4-Guanidinobutanamide + H2O <=> 4-Guanidinobutanoate + Ammonia (R03180, EC 3.5.1.4). Catalysed by amidase: gatA_1 (NCTC2676_1_00084).
* Putrescine => 4-Aminobutyraldehyde. Putrescine + Oxygen + H2O <=> 4-Aminobutyraldehyde + Ammonia + Hydrogen peroxide (R01151, EC 1.4.3.10). Catalysed by putrescine oxidase: puo (NCTC2676_1_02454).
* 4-Aminobutyraldehyde => 4-Aminobutanoate. 4-Aminobutyraldehyde + NADP+ + H2O <=> 4-Aminobutanoate + NADPH + H+ (R01986, EC 1.2.1.3). Catalysed by aldehyde dehydrogenase (NAD+): calB.
* 4-Aminobutyraldehyde => 4-Aminobutanoate. 4-Aminobutyraldehyde + NAD+ + H2O <=> 4-Aminobutanoate + NADH + H+ (R02549, EC 1.2.1.3). Catalysed by aldehyde dehydrogenase (NAD+): calB.
* L-Glutamate 5-semialdehyde => L-Glutamate. L-Glutamate 5-semialdehyde + NAD+ + H2O <=> L-Glutamate + NADH + H+ (R00245, EC 1.2.1.88). Catalysed by RHH-type transcriptional regulator, proline utilization regulon repressor / proline dehydrogenase / delta 1-pyrroline-5-carboxylate dehydrogenase: putA.
* (S)-1-Pyrroline-5-carboxylate => L-Glutamate. (S)-1-Pyrroline-5-carboxylate + NAD+ + 2 H2O <=> L-Glutamate + NADH + H+ (R00707, EC 1.2.1.88). Catalysed by RHH-type transcriptional regulator, proline utilization regulon repressor / proline dehydrogenase / delta 1-pyrroline-5-carboxylate dehydrogenase: putA.
* L-1-Pyrroline-3-hydroxy-5-carboxylate => Hydroxyproline. Hydroxyproline + NAD+ <=> L-1-Pyrroline-3-hydroxy-5-carboxylate + NADH + H+ (R03291, EC 1.5.1.2). Catalysed by pyrroline-5-carboxylate reductase: proC.
* L-1-Pyrroline-3-hydroxy-5-carboxylate => Hydroxyproline. Hydroxyproline + NADP+ <=> L-1-Pyrroline-3-hydroxy-5-carboxylate + NADPH + H+ (R03293, EC 1.5.1.2). Catalysed by pyrroline-5-carboxylate reductase: proC.
* L-4-Hydroxyglutamate semialdehyde => L-erythro-4-Hydroxyglutamate. L-erythro-4-Hydroxyglutamate + NADH + H+ <=> L-4-Hydroxyglutamate semialdehyde + NAD+ + H2O (R05051, EC 1.2.1.88). Catalysed by RHH-type transcriptional regulator, proline utilization regulon repressor / proline dehydrogenase / delta 1-pyrroline-5-carboxylate dehydrogenase: putA.
* L-erythro-4-Hydroxyglutamate => (4R)-4-Hydroxy-2-oxoglutarate. L-erythro-4-Hydroxyglutamate + 2-Oxoglutarate <=> (4R)-4-Hydroxy-2-oxoglutarate + L-Glutamate (R05052, EC 2.6.1.1). Catalysed by aspartate aminotransferase: aspC_1 (NCTC2676_1_00952), NCTC2676_1_02351.
* L-1-Pyrroline-3-hydroxy-5-carboxylate => L-erythro-4-Hydroxyglutamate. L-1-Pyrroline-3-hydroxy-5-carboxylate + NAD+ + 2 H2O <=> L-erythro-4-Hydroxyglutamate + NADH + H+ (R04444, EC 1.2.1.88). Catalysed by RHH-type transcriptional regulator, proline utilization regulon repressor / proline dehydrogenase / delta 1-pyrroline-5-carboxylate dehydrogenase: putA.
* L-1-Pyrroline-3-hydroxy-5-carboxylate => L-erythro-4-Hydroxyglutamate. L-1-Pyrroline-3-hydroxy-5-carboxylate + NADP+ + 2 H2O <=> L-erythro-4-Hydroxyglutamate + NADPH + H+ (R04445, EC 1.2.1.88). Catalysed by RHH-type transcriptional regulator, proline utilization regulon repressor / proline dehydrogenase / delta 1-pyrroline-5-carboxylate dehydrogenase: putA.

Other genes on the map
* gbh (NCTC2676_1_00537): Guanidinobutyrase [K25365; EC 3.5.3.7, 3.5.3.10]

Modules complete in this genome
* Proline biosynthesis, glutamate => proline (M00015)
* Proline degradation, proline => glutamate (M00970)
